Glycolysis / Gluconeogenesis - Andreesenella formicacetica
KEGG pathway cfm00010
Organism: Andreesenella formicacetica (Prokaryotes > Bacteria > Clostridia > Andreesenella)
Projected from a reference pathway through KEGG orthologs, so not all of it need apply to this organism.
Class: Metabolism > Carbohydrate metabolism

Glycolysis is the process of converting glucose into pyruvate and generating small amounts of ATP (energy) and NADH (reducing power). It is a central pathway that produces important precursor metabolites: six-carbon compounds of glucose-6P and fructose-6P and three-carbon compounds of glycerone-P, glyceraldehyde-3P, glycerate-3P, phosphoenolpyruvate, and pyruvate. Acetyl-CoA, another important precursor metabolite, is produced by oxidative decarboxylation of pyruvate. When the enzyme genes of this pathway are examined in completely sequenced genomes, the reaction steps of three-carbon compounds from glycerone-P to pyruvate form a conserved core module, which is found in almost all organisms and which sometimes contains operon structures in bacterial genomes. Gluconeogenesis is a synthesis pathway of glucose from noncarbohydrate precursors. It is essentially a reversal of glycolysis with minor variations of alternative paths.

Glycolysis (Embden-Meyerhof pathway), glucose => pyruvate (module M00001, complete in this genome)
Step 1: alpha-D-Glucose => alpha-D-Glucose 6-phosphate. ATP + alpha-D-Glucose <=> ADP + alpha-D-Glucose 6-phosphate (R01786, EC 2.7.1.2). Catalysed by glucokinase: BJL90_08905.
Step 2: alpha-D-Glucose 6-phosphate <=> D-Fructose 6-phosphate (R13199, EC 5.3.1.9). Catalysed by glucose-6-phosphate isomerase: BJL90_09920.
Step 3: D-Fructose 6-phosphate => D-Fructose 1,6-bisphosphate. ATP + D-Fructose 6-phosphate <=> ADP + D-Fructose 1,6-bisphosphate (R00756, EC 2.7.1.11). Catalysed by 6-phosphofructokinase 1: BJL90_01560; ATP-dependent phosphofructokinase / diphosphate-dependent phosphofructokinase: BJL90_00840.
Step 4: D-Fructose 1,6-bisphosphate <=> Glycerone phosphate + D-Glyceraldehyde 3-phosphate (R01068, EC 4.1.2.13). Catalysed by fructose-bisphosphate aldolase, class II: BJL90_20860.
Step 5: Glycerone phosphate <=> D-Glyceraldehyde 3-phosphate. D-Glyceraldehyde 3-phosphate <=> Glycerone phosphate (R01015, EC 5.3.1.1). Catalysed by triosephosphate isomerase (TIM): BJL90_19715.
Step 6: D-Glyceraldehyde 3-phosphate <=> 3-Phospho-D-glyceroyl phosphate. D-Glyceraldehyde 3-phosphate + Orthophosphate + NAD+ <=> 3-Phospho-D-glyceroyl phosphate + NADH + H+ (R01061, EC 1.2.1.12). Catalysed by glyceraldehyde 3-phosphate dehydrogenase (phosphorylating): BJL90_19725.
Step 7: 3-Phospho-D-glyceroyl phosphate <=> 3-Phospho-D-glycerate. ATP + 3-Phospho-D-glycerate <=> ADP + 3-Phospho-D-glyceroyl phosphate (R01512, EC 2.7.2.3). Catalysed by phosphoglycerate kinase: BJL90_19720.
Step 8: 3-Phospho-D-glycerate <=> 2-Phospho-D-glycerate. 2-Phospho-D-glycerate <=> 3-Phospho-D-glycerate (R01518, EC 5.4.2.12). Catalysed by 2,3-bisphosphoglycerate-independent phosphoglycerate mutase: BJL90_19710.
Step 9: 2-Phospho-D-glycerate <=> Phosphoenolpyruvate. 2-Phospho-D-glycerate <=> Phosphoenolpyruvate + H2O (R00658, EC 4.2.1.11). Catalysed by enolase 1/2/3: BJL90_19705.
Step 10: Phosphoenolpyruvate => Pyruvate. ATP + Pyruvate <=> ADP + Phosphoenolpyruvate (R00200, EC 2.7.1.40). Catalysed by pyruvate kinase: BJL90_01555.

Pyruvate oxidation, pyruvate => acetyl-CoA (module M00307, complete in this genome)
Step 1: Pyruvate + Thiamin diphosphate => 2-(alpha-Hydroxyethyl)thiamine diphosphate. Reaction R00014. No gene is listed for this step.
Step 2: 2-(alpha-Hydroxyethyl)thiamine diphosphate + Enzyme N6-(lipoyl)lysine => [Dihydrolipoyllysine-residue acetyltransferase] S-acetyldihydrolipoyllysine + Thiamin diphosphate. Reaction R03270. No gene is listed for this step.
Step 3: [Dihydrolipoyllysine-residue acetyltransferase] S-acetyldihydrolipoyllysine <=> Acetyl-CoA + Enzyme N6-(dihydrolipoyl)lysine. Acetyl-CoA + Enzyme N6-(dihydrolipoyl)lysine <=> CoA + [Dihydrolipoyllysine-residue acetyltransferase] S-acetyldihydrolipoyllysine (R02569, EC 2.3.1.12). Catalysed by pyruvate dehydrogenase E2 component (dihydrolipoyllysine-residue acetyltransferase): BJL90_08110.
  Alternative to steps 1-3: Pyruvate => Acetyl-CoA. Pyruvate + CoA + NAD+ <=> Acetyl-CoA + CO2 + NADH + H+ (R00209, EC 1.2.1.104). Catalysed by dihydrolipoyl dehydrogenase: BJL90_08115, BJL90_11110; pyruvate dehydrogenase E2 component (dihydrolipoyllysine-residue acetyltransferase): BJL90_08110. Alternatively: 2 Reduced ferredoxin + Acetyl-CoA + CO2 + 2 H+ <=> 2 Oxidized ferredoxin + Pyruvate + CoA (R01196, EC 1.2.7.1, 1.2.7.11). Catalysed by pyruvate ferredoxin oxidoreductase alpha subunit: porA (BJL90_08465), BJL90_09065; pyruvate ferredoxin oxidoreductase beta subunit: BJL90_08470, BJL90_09070; pyruvate ferredoxin oxidoreductase delta subunit: BJL90_08460, BJL90_09080; pyruvate ferredoxin oxidoreductase gamma subunit: BJL90_08455, BJL90_09075; 2-oxoglutarate/2-oxoacid ferredoxin oxidoreductase subunit alpha: BJL90_04705, BJL90_02985; 2-oxoglutarate/2-oxoacid ferredoxin oxidoreductase subunit beta: BJL90_04700, BJL90_02980; pyruvate-ferredoxin/flavodoxin oxidoreductase: BJL90_04490, BJL90_04530, BJL90_11055. Alternatively: Pyruvate + CoA + Oxidized flavodoxin <=> Acetyl-CoA + CO2 + Reduced flavodoxin (R10866, EC 1.2.8.1). Catalysed by pyruvate-ferredoxin/flavodoxin oxidoreductase: BJL90_04490, BJL90_04530, BJL90_11055.
Step 4: Enzyme N6-(dihydrolipoyl)lysine <=> Enzyme N6-(lipoyl)lysine. Enzyme N6-(dihydrolipoyl)lysine + NAD+ <=> Enzyme N6-(lipoyl)lysine + NADH + H+ (R07618, EC 1.8.1.4). Catalysed by dihydrolipoyl dehydrogenase: BJL90_08115, BJL90_11110.

Further reactions
  D-Fructose 1,6-bisphosphate => D-Fructose 6-phosphate. D-Fructose 1,6-bisphosphate + H2O <=> D-Fructose 6-phosphate + Orthophosphate (R00762, EC 3.1.3.11). Catalysed by fructose-1,6-bisphosphatase II: BJL90_06420, BJL90_06425.
  beta-D-Glucose => beta-D-Glucose 6-phosphate. ATP + beta-D-Glucose <=> ADP + beta-D-Glucose 6-phosphate (R01600, EC 2.7.1.2). Catalysed by glucokinase: BJL90_08905.
  alpha-D-Glucose 6-phosphate <=> beta-D-Glucose 6-phosphate (R02739, EC 5.3.1.9). Catalysed by glucose-6-phosphate isomerase: BJL90_09920.
  alpha-D-Glucose 6-phosphate <=> beta-D-Fructose 6-phosphate (R02740, EC 5.3.1.9). Catalysed by glucose-6-phosphate isomerase: BJL90_09920.
  D-Fructose 6-phosphate <=> D-Fructose 1,6-bisphosphate. Diphosphate + D-Fructose 6-phosphate <=> Orthophosphate + D-Fructose 1,6-bisphosphate (R00764, EC 2.7.1.90). Catalysed by ATP-dependent phosphofructokinase / diphosphate-dependent phosphofructokinase: BJL90_00840.
  Pyruvate <=> Phosphoenolpyruvate. ATP + Pyruvate + Orthophosphate <=> AMP + Phosphoenolpyruvate + Diphosphate (R00206, EC 2.7.9.1). Catalysed by pyruvate, orthophosphate dikinase: BJL90_17805.
  Ethanol <=> Acetaldehyde. Ethanol + NAD+ <=> Acetaldehyde + NADH + H+ (R00754, EC 1.1.1.1). Catalysed by S-(hydroxymethyl)glutathione dehydrogenase / alcohol dehydrogenase: BJL90_19825; alcohol dehydrogenase: BJL90_04190, BJL90_19870.
  D-Glucose 1-phosphate <=> alpha-D-Glucose 6-phosphate (R00959, EC 5.4.2.2). Catalysed by phosphoglucomutase: BJL90_06815.

Compounds on the reference map, across all species
Pyruvate; Acetyl-CoA; D-Glucose; Acetate; Oxaloacetate; Thiamin diphosphate; Phosphoenolpyruvate; Acetaldehyde; D-Fructose 6-phosphate; D-Glucose 1-phosphate; Glycerone phosphate; D-Glyceraldehyde 3-phosphate; (S)-Lactate; 3-Phospho-D-glycerate; beta-D-Glucose; 3-Phospho-D-glyceroyl phosphate; alpha-D-Glucose; D-Fructose 1,6-bisphosphate; Ethanol; 2-Phospho-D-glycerate; alpha-D-Glucose 6-phosphate; 2,3-Bisphospho-D-glycerate; beta-D-Glucose 6-phosphate; Salicin; 2-(alpha-Hydroxyethyl)thiamine diphosphate; Arbutin; Arbutin 6-phosphate; Salicin 6-phosphate; Enzyme N6-(lipoyl)lysine; Enzyme N6-(dihydrolipoyl)lysine; [Dihydrolipoyllysine-residue acetyltransferase] S-acetyldihydrolipoyllysine

Modules complete in this genome
  Glycolysis, core module involving three-carbon compounds (M00002)
  Glycolysis (Embden-Meyerhof pathway), glucose => pyruvate (M00001)
  Pyruvate oxidation, pyruvate => acetyl-CoA (M00307)

Related pathways
  Citrate cycle (TCA cycle); Pentose phosphate pathway; Starch and sucrose metabolism; Pyruvate metabolism; Propanoate metabolism; Carbon fixation by Calvin cycle
